Polypeptide chain elongation in Goekera deserti

Class: Protein biosynthesis. Proteins placed by automatic annotation (unreviewed entries).

Other members. Genes: efp (G1H19_04635, A0A7K3WBY7)
